Purine biosynthesis in Solibaculum mannosilyticum 12CBH8

Genome GCF_015140235.1 (Clostridia); 14 of 20 orthologous groups present.

- PurF, Glutamine phosphoribosylpyrophosphate amidotransferase (COG0034; EC 2.4.2.14): C12CBH8_RS10445 (WP_215533175.1, 477 aa)
  5-phospho-beta-D-ribosylamine + L-glutamate + diphosphate = 5-phospho-alpha-D-ribose 1-diphosphate + L-glutamine + H2O
- PurD, Phosphoribosylamine-glycine ligase (COG0151; EC 6.3.4.13): C12CBH8_RS05975 (WP_215533758.1, 424 aa)
  5-phospho-beta-D-ribosylamine + glycine + ATP = N(1)-(5-phospho-beta-D-ribosyl)glycinamide + ADP + phosphate + H(+)
- PurN, Folate-dependent phosphoribosylglycinamide formyltransferase (COG0299; EC 2.1.2.2): C12CBH8_RS05985 (WP_215533760.1, 212 aa)
  N(1)-(5-phospho-beta-D-ribosyl)glycinamide + (6R)-10-formyltetrahydrofolate = N(2)-formyl-N(1)-(5-phospho-beta-D-ribosyl)glycinamide + (6S)-5,6,7,8-tetrahydrofolate + H(+)
- PurL1, Phosphoribosylformylglycinamidine (FGAM) synthase, synthetase domain (COG0046; EC 6.3.5.3): C12CBH8_RS09035 (WP_215533061.1, 1253 aa)
  N(2)-formyl-N(1)-(5-phospho-beta-D-ribosyl)glycinamide + L-glutamine + ATP + H2O = 2-formamido-N(1)-(5-O-phospho-beta-D-ribosyl)acetamidine + L-glutamate + ADP + phosphate + H(+)
- PurL2, Phosphoribosylformylglycinamidine (FGAM) synthase, glutamine amidotransferase domain (COG0047; EC 6.3.5.3): C12CBH8_RS09035 (WP_215533061.1, 1253 aa)
  N(2)-formyl-N(1)-(5-phospho-beta-D-ribosyl)glycinamide + L-glutamine + ATP + H2O = 2-formamido-N(1)-(5-O-phospho-beta-D-ribosyl)acetamidine + L-glutamate + ADP + phosphate + H(+)
- PurM, Phosphoribosylaminoimidazole (AIR) synthetase (COG0150; EC 6.3.3.1): C12CBH8_RS05990 (WP_099321985.1, 345 aa)
  2-formamido-N(1)-(5-O-phospho-beta-D-ribosyl)acetamidine + ATP = 5-amino-1-(5-phospho-beta-D-ribosyl)imidazole + ADP + phosphate + H(+)
- PurE, Phosphoribosylcarboxyaminoimidazole (NCAIR) mutase (COG0041; EC 5.4.99.18): C12CBH8_RS05995 (WP_215533761.1, 168 aa)
  5-carboxyamino-1-(5-phospho-D-ribosyl)imidazole + H(+) = 5-amino-1-(5-phospho-D-ribosyl)imidazole-4-carboxylate
- PurC, Phosphoribosylaminoimidazole-succinocarboxamide (SAICAR) synthase (COG0152; EC 6.3.2.6): C12CBH8_RS10440 (WP_090266118.1, 236 aa)
  5-amino-1-(5-phospho-D-ribosyl)imidazole-4-carboxylate + L-aspartate + ATP = (2S)-2-[5-amino-1-(5-phospho-beta-D-ribosyl)imidazole-4-carboxamido]succinate + ADP + phosphate + 2 H(+)
- PurB, Adenylosuccinate lyase (COG0015; EC 4.3.2.2): C12CBH8_RS10450 (WP_215533176.1, 476 aa)
  (1) N(6)-(1,2-dicarboxyethyl)-AMP = fumarate + AMP. (2) (2S)-2-[5-amino-1-(5-phospho-beta-D-ribosyl)imidazole-4-carboxamido]succinate = 5-amino-1-(5-phospho-beta-D-ribosyl)imidazole-4-carboxamide + fumarate
- PurH, Phosphoribosylaminoimidazolecarboxamide formyltransferase (AICAR transformylase) (COG0138; EC 2.1.2.3): C12CBH8_RS05980 (WP_215533759.1, 516 aa)
  (6R)-10-formyltetrahydrofolate + 5-amino-1-(5-phospho-beta-D-ribosyl)imidazole-4-carboxamide = 5-formamido-1-(5-phospho-D-ribosyl)imidazole-4-carboxamide + (6S)-5,6,7,8-tetrahydrofolate
- PurA, Adenylosuccinate synthase (COG0104; EC 6.3.4.4): C12CBH8_RS10455 (WP_090266114.1, 426 aa)
  IMP + L-aspartate + GTP = N(6)-(1,2-dicarboxyethyl)-AMP + GDP + phosphate + 2 H(+)
- GuaB, IMP dehydrogenase/GMP reductase (COG0516; EC 1.1.1.205): C12CBH8_RS02520 (WP_215533467.1, 502 aa)
  IMP + NAD(+) + H2O = XMP + NADH + H(+)
- GuaA1, GMP synthase, glutamine amidotransferase domain (COG0518; EC 6.3.5.2): C12CBH8_RS10470 (WP_215533178.1, 511 aa), C12CBH8_RS10685 (WP_090264926.1, 434 aa)
  XMP + L-glutamine + ATP + H2O = GMP + L-glutamate + AMP + diphosphate + 2 H(+)
- GuaA2, GMP synthase, PP-ATPase domain/subunit (COG0519; EC 6.3.5.2): C12CBH8_RS10470 (WP_215533178.1, 511 aa), C12CBH8_RS10685 (WP_090264926.1, 434 aa)
  XMP + L-glutamine + ATP + H2O = GMP + L-glutamate + AMP + diphosphate + 2 H(+)
Not found in this genome: PurT (COG0027), PurU (COG0788), PurS (COG1828), PurK (COG0026), PurP (COG1759), PurO (COG3363)
